Protein modification > phosphorylation > CAMK protein kinase superfamily > PEP carboxylase kinase (PPCK)
Brassica napus, MapMan bin assignment (PLAZA 5.0)

Identifier: 18.4.5.7
Parent bin: Protein modification > phosphorylation > CAMK protein kinase superfamily

Genes assigned to this bin (7):
A05p42940, A06p05610, A08p35040, C05p06730, C05p62720, C08p11710, C08p12070
